EMBL GEMs Succinimonas amylolytica DSM 2873: Reactions with no subsystem
Organism: Succinimonas amylolytica DSM 2873
9 reactions and 4 genes.

reaction | equation | compartment | EC | gene rule | PMID
KARA1i: Acetohydroxy acid isomeroreductase | (S)-2-Acetolactate + H+ + Nicotinamide adenine dinucleotide phosphate - reduced => (R)-2,3-Dihydroxy-3-methylbutanoate + Nicotinamide adenine dinucleotide phosphate | cytosol | 1.1.1.86 | WP_026297693.1 | -
KAT5: 3-ketoacyl-CoA thiolase | 3-Oxododecanoyl-CoA + Coenzyme A => Acetyl-CoA + Decanoyl-CoA (n-C10:0CoA) | cytosol | 2.3.1.9 | - | -
NCTPPRT: Nicotinate phosphoribosyltransferase | Nicotinate D-ribonucleotide + Diphosphate <=> H+ + Nicotinate + 5-Phospho-alpha-D-ribose 1-diphosphate | cytosol | - | - | -
PGK_1: Phosphoglycerate kinase | 3-Phospho-D-glyceroyl phosphate + ADP <=> 3-Phospho-D-glycerate + ATP | cytosol | - | - | -
PPGKr | D-Glucose 6-phosphate + H2O => D-Glucose + Phosphate | cytosol | 3.1.3.9 | WP_019000938.1 | -
SCYSSL_1: SCYSSL | 2 Reduced glutathione + S-Sulfo-L-cysteine <=> L-Cysteine + Oxidized glutathione + H+ + Sulfite | cytosol | - | - | -
Growth: Biomass reaction | 0.000215957 10-Formyltetrahydrofolate + 0.497466 L-Alanine + 0.000215957 S-Adenosyl-L-methionine + 0.286451 L-Arginine + 0.233442 L-Asparagine + 0.233442 L-Aspartate + 52.4155 ATP + 0.00504062 Calcium + 0.00504062 Chloride + 0.000557809 Coenzyme A + 9.68419e-05 Co2+ + 0.129292 CTP + 0.000686609 Cu2+ + 0.0886878 L-Cysteine + 0.0253397 DATP + 0.0261638 DCTP + 0.0261638 DGTP + 0.0253397 DTTP + 0.000215957 Flavin adenine dinucleotide oxidized + 0.00650293 Fe2+ + 0.00756142 Fe3+ + 0.254849 L-Glutamine + 0.254849 L-Glutamate + 0.59329 Glycine + 0.208303 GTP + 47.0666 H2O + 0.0917461 L-Histidine + 0.281354 L-Isoleucine + 0.189029 Potassium + 0.436303 L-Leucine + 0.332324 L-Lysine + 0.148832 L-Methionine + 0.00840103 Magnesium + 0.000215957 5,10-Methylenetetrahydrofolate + 0.000669178 Mn2+ + 9.68419e-05 Menaquinol 8 + 0.00177318 Nicotinamide adenine dinucleotide + 0.000432883 Nicotinamide adenine dinucleotide phosphate + 0.179414 L-Phenylalanine + 0.214074 L-Proline + 0.000215957 Pyridoxal 5'-phosphate + 0.000215957 Riboflavin + 0.208977 L-Serine + 0.004201 Sulfate + 0.000215957 5,6,7,8-Tetrahydrofolate + 0.000215957 Thiamine diphosphate + 0.245675 L-Threonine + 0.0550478 L-Tryptophan + 0.133541 L-Tyrosine + 0.0968419 Undecaprenyl-diphospho-N-acetylmuramoyl-(N-acetylglucosamine)-L-ala-D-glu-meso-2,6-diaminopimeloyl-D-ala-D-ala + 0.139553 UTP + 0.409798 L-Valine + 0.000330231 Zinc => 52.2462 ADP + 52.2462 H+ + 52.242 Phosphate + 0.749462 Diphosphate | cytosol | - | - | -
DAPNH4T: LL-diaminopimelate aminotransferase | LL-2,6-Diaminoheptanedioate + 2-Oxoglutarate => L-Glutamate + H+ + H2O + 2,3,4,5-Tetrahydrodipicolinate | cytosol | 2.6.1.83 | WP_019001332.1 | -
SDPTAi: Succinyldiaminopimelate transaminase | L-Glutamate + N-Succinyl-2-L-amino-6-oxoheptanedioate => 2-Oxoglutarate + N-Succinyl-LL-2,6-diaminoheptanedioate | cytosol | 2.6.1.17 | WP_019000371.1 | -

Genes: WP_019001332.1, WP_026297693.1, WP_019000938.1, WP_019000371.1